Two-component system - Nostocoides sp. HKS02
KEGG pathway teh02020
Organism: Nostocoides sp. HKS02 (Prokaryotes > Bacteria > Actinomycetota > Nostocoides)
Projected from a reference pathway through KEGG orthologs, so not all of it need apply to this organism.
Class: Environmental Information Processing > Signal transduction

Interactions and regulation (reference wiring, genes placed by orthology):
  Key: -> activation, -| inhibition, => induced expression, =| repressed expression, --- binding, -+- dissociation, ..> indirect effect, -/- lost interaction, ... state change.
  Orthophosphate is linked to GKE56_08550 [phoR] (relation type not given)
  Orthophosphate is linked to GKE56_14795 [senX3] (relation type not given)
  GKE56_14795 [senX3] -> GKE56_14800 [regX3] (phosphorylation)
  GKE56_14800 [regX3] => pstS; GKE56_14795 [senX3]
  Potassium cation -> GKE56_16710 [kdpD]
  GKE56_16710 [kdpD] -> GKE56_16715 [kdpE] (phosphorylation)
  GKE56_02730 [desK] -> GKE56_02735 [desR] (phosphorylation)
  CO is linked to GKE56_01600 [devS] (relation type not given)
  GKE56_01600 [devS] -> GKE56_01605 [devR] (phosphorylation)
  Nitric oxide is linked to GKE56_01600 [devS] (relation type not given)
  GKE56_00895 [mtrB] -> GKE56_00890 [mtrA] (phosphorylation)
  GKE56_00890 [mtrA] => dnaA
  GKE56_08045 [glnD] -> GKE56_08050 [glnB]

Genes:
  GKE56_08550: GAF domain-containing protein [K07636; EC 2.7.13.3]
  GKE56_14795: two-component sensor histidine kinase [K07768; EC 2.7.13.3]
  GKE56_14800: response regulator [K07776]
  pstS (GKE56_14655): phosphate ABC transporter substrate-binding protein PstS [K02040]
  GKE56_09185: flagellin FliC [K02406]
  GKE56_09190: sigma-70 family RNA polymerase sigma factor [K02405]
  GKE56_09095: motility protein A [K02556]
  GKE56_16710: DUF4118 domain-containing protein [K07646; EC 2.7.13.3]
  GKE56_16715: response regulator [K07667]
  GKE56_04105: heme A synthase [K02259; EC 1.17.99.9]
  GKE56_09910: PDZ domain-containing protein [K08372; EC 3.4.21.-]
  GKE56_15160: trypsin-like serine protease [K08372; EC 3.4.21.-]
  GKE56_00895: HAMP domain-containing protein [K07654; EC 2.7.13.3]
  GKE56_00890: response regulator [K07670]
  dnaA (GKE56_13015): chromosomal replication initiator protein DnaA [K02313]
  GKE56_04825: hypothetical protein [K07260; EC 3.4.17.14]
  GKE56_09875: CoA ester lyase [K01644; EC 4.1.3.34]
  GKE56_14415: CoA ester lyase [K01644; EC 4.1.3.34]
  GKE56_08760: NAD-dependent malic enzyme [K00027; EC 1.1.1.38]
  GKE56_16015: nucleotide sugar dehydrogenase [K00066; EC 1.1.1.132]
  GKE56_03955: response regulator [K07684]
  csrA (GKE56_09205): carbon storage regulator CsrA [K03563]
  GKE56_02730: histidine kinase [K07778; EC 2.7.13.3]
  GKE56_02735: response regulator [K07693]
  GKE56_01600: GAF domain-containing protein [K07682; EC 2.7.13.3]
  GKE56_01605: response regulator [K07695]
  GKE56_00945: Flp family type IVb pilin [K02651]
  GKE56_02830: Flp family type IVb pilin [K02651]
  GKE56_05865: Flp family type IVb pilin [K02651]
  GKE56_00935: Flp family type IVb pilin [K02651]
  GKE56_00940: Flp family type IVb pilin [K02651]
  GKE56_00960: Flp pilus assembly protein CpaB [K02279]
  GKE56_15595: hypothetical protein [K02279]
  GKE56_00965: AAA family ATPase [K02282]
  GKE56_11625: TadA family conjugal transfer-associated ATPase [K02283; EC 7.4.2.8]
  GKE56_01270: CpaF family protein [K02283; EC 7.4.2.8]
  GKE56_00970: CpaF family protein [K02283; EC 7.4.2.8]
  GKE56_11620: hypothetical protein [K12510]
  GKE56_01275: type II secretion system protein F [K12510]
  GKE56_00975: VWA domain-containing protein [K12510]
  GKE56_00980: type II secretion system F family protein [K12511]
  GKE56_08045: [protein-PII] uridylyltransferase [K00990; EC 2.7.7.59]
  GKE56_08050: P-II family nitrogen regulator [K04751]
  GKE56_08280: glutamine synthetase [K01915; EC 6.3.1.2]
  GKE56_03085: glutamine synthetase [K01915; EC 6.3.1.2]
  glnA (GKE56_06690): type I glutamate--ammonia ligase [K01915; EC 6.3.1.2]
  GKE56_16175: acetyl-CoA C-acetyltransferase [K00626; EC 2.3.1.9]
  GKE56_01315: acetyl-CoA C-acyltransferase [K00626; EC 2.3.1.9]
  GKE56_05260: acetyl-CoA C-acetyltransferase [K00626; EC 2.3.1.9]
  GKE56_07700: response regulator [K11443]
  GKE56_07680: cyclic nucleotide-binding domain-containing protein [K10914]
  GKE56_16525: cyclic nucleotide-binding domain-containing protein [K10914]
  GKE56_14700: low molecular weight phosphatase family protein [K25307; EC 3.1.3.48]
  GKE56_13295: UDP-N-acetylglucosamine 2-epimerase (non-hydrolyzing) [K01791; EC 5.1.3.14]
  neuC (GKE56_00620): UDP-N-acetylglucosamine 2-epimerase (hydrolyzing) [K01791; EC 5.1.3.14]
  GKE56_12125: hypothetical protein [K01179; EC 3.2.1.4]
